Fam174c
Organism: Mus musculus (translated from human by orthology)
Evidence: text mining, prediction, high-throughput screens or automatic expansion of pathway diagrams; not curated as such by hand
Identifier: Q9DAZ5
Protein name: Protein FAM174C

Text-mined or predicted regulation:
Egf (Pro-epidermal growth factor) acts on Fam174c [BEL-Large-Corpus; PMID 17081983]
Transcription factors without a cited paper, each regulates transcription of Fam174c: Atf3, Ccnt2, Jund, Max, Pax5, Usf2 [ENCODE-proximal]; Ctcf, Ets1, Mitf, Stat1 [PAZAR, DoRothEA confidence D]; E2f4 [ARACNe-GTEx, PAZAR, DoRothEA confidence D]; Egr1, Znf263 [ENCODE-proximal, PAZAR, DoRothEA confidence D]
Phosphorylation at Ser93 by Egf [BEL-Large-Corpus; PMID 17081983]